Gluconeogenesis in Lacicoccus alkaliphilus DSM 16010

Class: Carbohydrate biosynthesis. Proteins placed by automatic annotation (unreviewed entries).

Member: fructose-bisphosphatase (EC 3.1.3.11). Genes: fbp (SAMN02745189_01010, A0A1M7DVR0)
  beta-D-fructose 1,6-bisphosphate + H2O = beta-D-fructose 6-phosphate + phosphate [RHEA:11064]
Member: glucose-6-phosphate isomerase (EC 5.3.1.9). Genes: pgi (SAMN02745189_01490, A0A1M7FLV3)
  alpha-D-glucose 6-phosphate = beta-D-fructose 6-phosphate [RHEA:11816]
Member: triose-phosphate isomerase (EC 5.3.1.1). Genes: tpiA (SAMN02745189_01404, A0A1M7FC91)
  D-glyceraldehyde 3-phosphate = dihydroxyacetone phosphate [RHEA:18585]
Member: phosphoenolpyruvate carboxykinase (ATP) (EC 4.1.1.49). Genes: pckA (SAMN02745189_00127, A0A1M7AEW7)
  oxaloacetate + ATP = phosphoenolpyruvate + ADP + CO2 [RHEA:18617]
Member: L-serine ammonia-lyase (EC 4.3.1.17). Genes: SAMN02745189_00731 (A0A1M7CAM8)
  L-serine = pyruvate + NH4(+) [RHEA:19169]
